Organism: Bhargavaea cecembensis DSE10. Proteins placed by automatic annotation (unreviewed entries).

Sub-pathway: L-valine from pyruvate
Step 1 of 4: acetolactate synthase (EC 2.2.1.6). Genes: ilvB (C772_01604, M7NCP5), ilvH (C772_01603, M7NGH6)
  2 pyruvate + H(+) = (2S)-2-acetolactate + CO2 [RHEA:25249]
Step 2 of 4: ketol-acid reductoisomerase (NADP(+)) (EC 1.1.1.86); ketol-acid reductoisomerase [NAD(P)(+)] (EC 1.1.1.383). Genes: ilvC (C772_01602, M7NGN0)
  (2R)-2,3-dihydroxy-3-methylbutanoate + NADP(+) = (2S)-2-acetolactate + NADPH + H(+) [RHEA:22068]
  (2R,3R)-2,3-dihydroxy-3-methylpentanoate + NADP(+) = (S)-2-ethyl-2-hydroxy-3-oxobutanoate + NADPH + H(+) [RHEA:13493]
Step 3 of 4: dihydroxy-acid dehydratase (EC 4.2.1.9). Genes: ilvD (C772_01605, M7P737)
  (2R)-2,3-dihydroxy-3-methylbutanoate = 3-methyl-2-oxobutanoate + H2O [RHEA:24809]
  (2R,3R)-2,3-dihydroxy-3-methylpentanoate = (S)-3-methyl-2-oxopentanoate + H2O [RHEA:27694]
Step 4 of 4: branched-chain-amino-acid transaminase (EC 2.6.1.42). Genes: ilvK (C772_03093, M7NCF5)
  L-leucine + 2-oxoglutarate = 4-methyl-2-oxopentanoate + L-glutamate [RHEA:18321]
  L-valine + 2-oxoglutarate = 3-methyl-2-oxobutanoate + L-glutamate [RHEA:24813]
  L-isoleucine + 2-oxoglutarate = (S)-3-methyl-2-oxopentanoate + L-glutamate [RHEA:24801]

Pathway: L-valine biosynthesis (amino-acid biosynthesis) in Bhargavaea cecembensis DSE10.
